A KEGG organism pathway
Organism: Hylobates moloch (silvery gibbon) (Eukaryotes > Animals > Mammals > Primates) (part 2 of 2)
Derived from the reference map by orthology, which does not show that the pathway is active here.

## Genes
* 116471190: NADH dehydrogenase (ubiquinone) 1 alpha subcomplex subunit 3 [K03947]
* 116471196: cytochrome c oxidase subunit 6a [K02266]
* 116471218: NADH dehydrogenase (ubiquinone) 1 alpha subcomplex subunit 5 [K03949]
* CSNK2A2 (116471321): casein kinase II subunit alpha' [K03097; EC 2.7.11.1]
* NAE1 (116471357): NEDD8-activating enzyme E1 regulatory subunit isoform X4 [K04532]
* PSMD7 (116471451): 26S proteasome non-ATPase regulatory subunit 7 [K03038]
* VDAC1 (116471501): voltage-dependent anion-selective channel protein 1 [K05862]
* NDUFA2 (116471600): NADH dehydrogenase [ubiquinone] 1 alpha subcomplex subunit 2 isoform X1 [K03946]
* CSNK1A1 (116471700): casein kinase I isoform X3 [K08957; EC 2.7.11.1]
* 116471795: ubiquinol-cytochrome c reductase subunit 7 [K00417]
* MAPK9 (116471970): mitogen-activated protein kinase 9 isoform X1 [K04440; EC 2.7.11.24]
* WNT5B (116472519): protein Wnt-5b [K00444]
* CACNA1C (116472525): voltage-dependent L-type calcium channel subunit alpha-1C isoform X1 [K04850]
* NDUFA9 (116472560): NADH dehydrogenase [ubiquinone] 1 alpha subcomplex subunit 9, mitochondrial isoform X1 [K03953]
* GAPDH (116472585): glyceraldehyde-3-phosphate dehydrogenase [K00134; EC 1.2.1.12]
* LRP6 (116472692): low-density lipoprotein receptor-related protein 6 isoform X1 [K03068]
* GRIN2B (116472713): glutamate receptor ionotropic, NMDA 2B [K05210]
* MAP3K5 (116472781): mitogen-activated protein kinase kinase kinase 5 isoform X1 [K04426; EC 2.7.11.25]
* KRAS (116472788): GTPase KRas isoform X1 [K07827]
* ITPR2 (116472793): inositol 1,4,5-trisphosphate receptor type 2 [K04959]
* PSMB2 (116472932): proteasome subunit beta type-2 [K02734; EC 3.4.25.1]
* NDUFS5 (116472984): NADH dehydrogenase [ubiquinone] iron-sulfur protein 5 [K03938]
* 116473013: proteasome subunit alpha type-4-like [K02728; EC 3.4.25.1]
* PIK3R3 (116473104): phosphatidylinositol 3-kinase regulatory subunit gamma isoform X2 [K02649]
* 116473111: ubiquinol-cytochrome c reductase subunit 6 [K00416]
* ATF6 (116473320): cyclic AMP-dependent transcription factor ATF-6 alpha isoform X1 [K09054]
* SDHC (116473332): succinate dehydrogenase cytochrome b560 subunit, mitochondrial isoform X1 [K00236]
* NDUFS2 (116473340): NADH dehydrogenase [ubiquinone] iron-sulfur protein 2, mitochondrial isoform X1 [K03935; EC 7.1.1.2]
* WNT5A (116473363): protein Wnt-5a [K00444]
* CACNA1D (116473372): voltage-dependent L-type calcium channel subunit alpha-1D isoform X9 [K04851]
* 116473447: ubiquinol-cytochrome c reductase core subunit 1 [K00414]
* CTNNB1 (116473623): catenin beta-1 isoform X1 [K02105]
* LPL (116473755): lipoprotein lipase [K01059; EC 3.1.1.34]
* WNT9B (116474162): protein Wnt-9b [K01064]
* WNT3 (116474164): proto-oncogene Wnt-3 [K00312]
* PSMB1 (116474191): proteasome subunit beta type-1 [K02732; EC 3.4.25.1]
* PSMD11 (116474472): 26S proteasome non-ATPase regulatory subunit 11 [K03036]
* CDK5R1 (116474473): cyclin-dependent kinase 5 activator 1 [K11716]
* 116474589: NADH dehydrogenase (ubiquinone) Fe-S protein 5 [K03938]
* TUBAL3 (116474604): tubulin alpha chain-like 3 isoform X1 [K07374]
* CALML5 (116474613): calmodulin-like protein 5 [K02183]
* CALML3 (116474621): calmodulin-like protein 3 [K02183]
* NOS2 (116474634): nitric oxide synthase, inducible [K13241; EC 1.14.13.39]
* ATP5MC1 (116474681): ATP synthase F(0) complex subunit C1, mitochondrial [K02128]
* PSMB3 (116474730): proteasome subunit beta type-3 [K02735; EC 3.4.25.1]
* PSMD3 (116474767): 26S proteasome non-ATPase regulatory subunit 3 [K03033]
* BECN1 (116474889): beclin-1 isoform X1 [K08334]
* FZD2 (116474949): frizzled-2 [K02235]
* MAPT (116475002): microtubule-associated protein tau isoform X1 [K04380]
* GNAQ (116475178): guanine nucleotide-binding protein G(q) subunit alpha [K04634]
* 116475268: LOW QUALITY PROTEIN: WD repeat domain phosphoinositide-interacting protein 2 [K17908]
* PPP3R2 (116475348): calcineurin subunit B type 2 [K06268]
* NDUFA8 (116475617): NADH dehydrogenase [ubiquinone] 1 alpha subcomplex subunit 8 [K03952]
* PSMB7 (116475643): proteasome subunit beta type-7 isoform X4 [K02739; EC 3.4.25.1]
* 116475658: NADH dehydrogenase (ubiquinone) 1 beta subcomplex subunit 3 [K03959]
* SLC39A12 (116475788): zinc transporter ZIP12 isoform X1 [K14718]
* TRAF2 (116475877): TNF receptor-associated factor 2 isoform X3 [K03173; EC 2.3.2.27]
* GRIN1 (116475911): glutamate receptor ionotropic, NMDA 1 isoform X2 [K05208]
* TUBB4B (116475928): tubulin beta-4B chain [K07375]
* 116476180: NADH dehydrogenase (ubiquinone) 1 beta subcomplex subunit 11 [K11351]
* 116476195: caspase 12 [K04741; EC 3.4.22.-]
* 116476238: NADH dehydrogenase (ubiquinone) 1 beta subcomplex subunit 1 [K03957]
* TUBB8B (116476254): LOW QUALITY PROTEIN: tubulin beta 8B [K07375]
* NDUFS3 (116476267): NADH dehydrogenase [ubiquinone] iron-sulfur protein 3, mitochondrial [K03936; EC 7.1.1.2]
* PSMC3 (116476272): 26S proteasome regulatory subunit 6A [K03065]
* SLC39A13 (116476273): zinc transporter ZIP13 isoform X1 [K14719]
* ATG13 (116476294): autophagy-related protein 13 isoform X1 [K08331]
* AMBRA1 (116476298): activating molecule in BECN1-regulated autophagy protein 1 isoform X1 [K17985]
* PSMA1 (116476488): proteasome subunit alpha type-1 isoform X1 [K02725; EC 3.4.25.1]
* APBB1 (116476587): amyloid beta precursor protein binding family B member 1 isoform X1 [K04529]
* NDUFC2 (116476737): NADH dehydrogenase [ubiquinone] 1 subunit C2 [K03968]
* FZD4 (116476785): frizzled-4 [K02354]
* 116476791: LOW QUALITY PROTEIN: proteasome subunit alpha type-2 [K02726; EC 3.4.25.1]
* GRM5 (116476794): metabotropic glutamate receptor 5 isoform X1 [K04604]
* NOX4 (116476796): NADPH oxidase 4 isoform X1 [K21423; EC 1.6.3.-]
* 116476907: cytochrome c [K08738]
* SDHD (116476941): succinate dehydrogenase [ubiquinone] cytochrome b small subunit, mitochondrial isoform X1 [K00237]
* BACE1 (116476984): beta-secretase 1 isoform X1 [K04521; EC 3.4.23.46]
* WNT11 (116477384): protein Wnt-11 [K01384]
* ULK1 (116477673): serine/threonine-protein kinase ULK1 isoform X1 [K21357; EC 2.7.11.1]
* PSMD9 (116477784): 26S proteasome non-ATPase regulatory subunit 9 isoform X1 [K06693]
* 116477827: cytochrome c oxidase subunit 6a [K02266]
* NOS1 (116477857): nitric oxide synthase 1 isoform X2 [K13240; EC 1.14.13.39]
* ATP2A2 (116477947): sarcoplasmic/endoplasmic reticulum calcium ATPase 2 [K05853; EC 7.2.2.10]
* GRIN2D (116478253): glutamate receptor ionotropic, NMDA 2D [K05212]
* CALM3 (116478308): calmodulin-3 [K02183]
* TUBB4A (116478333): tubulin beta-4A chain [K07375]
* MAP2K7 (116478375): dual specificity mitogen-activated protein kinase kinase 7 isoform X1 [K04431; EC 2.7.12.2]
* NDUFA7 (116478399): NADH dehydrogenase [ubiquinone] 1 alpha subcomplex subunit 7 [K03951]
* NDUFB7 (116478601): NADH dehydrogenase [ubiquinone] 1 beta subcomplex subunit 7 [K03963]
* PIK3R2 (116478691): phosphatidylinositol 3-kinase regulatory subunit beta [K02649]
* NDUFA13 (116478746): NADH dehydrogenase [ubiquinone] 1 alpha subcomplex subunit 13 isoform X1 [K11353]
* 116478821: cytochrome b-c1 complex subunit Rieske, mitochondrial [K00411; EC 7.1.1.8]
* 116478869: ubiquinol-cytochrome c reductase subunit 10 [K00420]
* 116478914: cytochrome c oxidase subunit 6b [K02267]
* PSENEN (116478920): gamma-secretase subunit PEN-2 [K06170]
* 116478944: cytochrome c oxidase subunit 7a [K02270]
* NDUFA12 (116479108): NADH dehydrogenase [ubiquinone] 1 alpha subcomplex subunit 12 isoform X1 [K11352]
* APAF1 (116479141): apoptotic protease-activating factor 1 isoform X1 [K02084]
* NDUFA3 (116479184): NADH dehydrogenase [ubiquinone] 1 alpha subcomplex subunit 3 [K03947]
* 116479218: cytochrome c oxidase subunit 6b [K02267]
* 116479340: F-type H+-transporting ATPase subunit c [K02128]
* FZD10 (116479382): frizzled-10 [K02842]
* INSR (116479486): insulin receptor [K04527; EC 2.7.10.1]
* DVL3 (116479887): segment polarity protein dishevelled homolog DVL-3 [K02353]
* PSMD2 (116479902): 26S proteasome non-ATPase regulatory subunit 2 [K03028]
* 116479914: glyceraldehyde-3-phosphate dehydrogenase-like [K00134; EC 1.2.1.12]
* 116479923: NADH dehydrogenase (ubiquinone) Fe-S protein 5 [K03938]
* 116480043: ubiquinol-cytochrome c reductase subunit 8 [K00418]
* LRP1 (116480052): prolow-density lipoprotein receptor-related protein 1 [K04550]
* DKK2 (116480204): dickkopf-related protein 2 [K02165]
* ADAM17 (116480211): disintegrin and metalloproteinase domain-containing protein 17 isoform X1 [K06059; EC 3.4.24.86]
* AKT2 (116480683): RAC-beta serine/threonine-protein kinase [K04456; EC 2.7.11.1]
* PSMC4 (116480690): 26S proteasome regulatory subunit 6B isoform X1 [K03063]
* PSMD8 (116480744): 26S proteasome non-ATPase regulatory subunit 8 [K03031]
* 116480828: ubiquinol-cytochrome c reductase subunit 6 [K00416]
* KIF5A (116480862): kinesin heavy chain isoform X1 [K10396; EC 5.6.1.3]
* DDIT3 (116480869): DNA damage-inducible transcript 3 protein [K04452]
* ATP5F1B (116480897): ATP synthase subunit beta, mitochondrial [K02133; EC 7.1.2.2]
* SLC39A5 (116480918): zinc transporter ZIP5 [K14711]
* FZD8 (116480936): frizzled-8 [K02375]
* ATP5MC2 (116480990): LOW QUALITY PROTEIN: ATP synthase F(0) complex subunit C2, mitochondrial [K02128]
* MME (116481179): neprilysin isoform X1 [K01389; EC 3.4.24.11]
* PIK3CA (116481263): phosphatidylinositol 4,5-bisphosphate 3-kinase catalytic subunit alpha isoform isoform X1 [K00922; EC 2.7.1.153]
* NDUFB5 (116481268): NADH dehydrogenase [ubiquinone] 1 beta subcomplex subunit 5, mitochondrial isoform X1 [K03961]
* APH1B (116481500): gamma-secretase subunit APH-1B isoform X1 [K06172]
* NDUFV3 (116481681): NADH dehydrogenase [ubiquinone] flavoprotein 3, mitochondrial isoform X1 [K03944]
* BACE2 (116481803): beta-secretase 2 [K07747; EC 3.4.23.45]
* APP (116481858): amyloid-beta precursor protein isoform X1 [K04520]
* 116481919: cytochrome c oxidase subunit 5a [K02264]
* PLCB2 (116481969): 1-phosphatidylinositol 4,5-bisphosphate phosphodiesterase beta-2 isoform X6 [K05858; EC 3.1.4.11]
* 116482010: nicotinic acetylcholine receptor alpha-7 [K04809]
* ATP5PF (116482164): ATP synthase-coupling factor 6, mitochondrial isoform X1 [K02131]
* MAP2K1 (116482295): dual specificity mitogen-activated protein kinase kinase 1 [K04368; EC 2.7.12.2]
* ATP5PO (116482310): ATP synthase subunit O, mitochondrial [K02137]
* CALML4 (116482339): calmodulin-like protein 4 isoform X1 [K02183]
* PSMA4 (116482501): proteasome subunit alpha type-4 isoform X2 [K02728; EC 3.4.25.1]
* CHRM5 (116482614): muscarinic acetylcholine receptor M5 [K04133]
* RYR3 (116482617): ryanodine receptor 3 [K04963]
* APOE (116482923): apolipoprotein E [K04524]
* SLC39A11 (116482949): zinc transporter ZIP11 isoform X3 [K14717]
* 116482986: cytochrome c oxidase subunit 5b [K02265]
* RTN4 (116483009): reticulon-4 isoform X1 [K20720]
* ULK2 (116483081): serine/threonine-protein kinase ULK2 [K08269; EC 2.7.11.1]
* 116483082: NADH dehydrogenase (ubiquinone) 1 beta subcomplex subunit 4 [K03960]
* SLC39A3 (116483105): zinc transporter ZIP3 [K14709]
* CALM2 (116483146): calmodulin-2 isoform X1 [K02183]
* EIF2AK3 (116483180): eukaryotic translation initiation factor 2-alpha kinase 3 [K08860; EC 2.7.11.1]
* PSMD12 (116483230): 26S proteasome non-ATPase regulatory subunit 12 [K03035]
* IL1A (116483240): interleukin-1 alpha [K04383]
* IL1B (116483283): interleukin-1 beta [K04519]
* NFKB1 (116483343): nuclear factor NF-kappa-B p105 subunit isoform X1 [K02580]
* KLC3 (116483357): kinesin light chain 3 [K10407]
* CASP7 (116483412): caspase-7 isoform X1 [K04397; EC 3.4.22.60]
* GRIN2C (116483464): glutamate receptor ionotropic, NMDA 2C isoform X2 [K05211]
* PPP3R1 (116483520): calcineurin subunit B type 1 isoform X2 [K06268]
* MAP2K2 (116483548): dual specificity mitogen-activated protein kinase kinase 2 [K04369; EC 2.7.12.2]
* WIPI1 (116483631): WD repeat domain phosphoinositide-interacting protein 1 [K17908]
* SLC39A8 (116483634): metal cation symporter ZIP8 isoform X1 [K14714]
* COX7A2L (116483639): cytochrome c oxidase subunit 7a [K02270]
* ATP5PD (116483666): ATP synthase subunit d, mitochondrial [K02138]
* PPP3CA (116483814): protein phosphatase 3 catalytic subunit alpha isoform X1 [K04348; EC 3.1.3.16]
* ATP5F1D (116483820): ATP synthase subunit delta, mitochondrial [K02134]
* APC2 (116483925): adenomatous polyposis coli protein 2 isoform X1 [K02085]
* 116484013: ubiquinol-cytochrome c reductase subunit 10 [K00420]
* 116484067: cytochrome c oxidase subunit 7c [K02272]
* NDUFS7 (116484171): NADH dehydrogenase [ubiquinone] iron-sulfur protein 7, mitochondrial isoform X2 [K03940; EC 7.1.1.2]
* 116484273: interferon-induced, double-stranded RNA-activated protein kinase [K16195; EC 2.7.11.1]
* SLC39A9 (116484501): zinc transporter ZIP9 isoform X1 [K14715]
* 116484546: ubiquinol-cytochrome c reductase subunit 10 [K00420]
* PSMA6 (116484618): proteasome subunit alpha type-6 isoform X1 [K02730; EC 3.4.25.1]
* ATG2B (116484631): autophagy-related protein 2 homolog B isoform X1 [K17906]
* PSEN1 (116484654): presenilin-1 [K04505; EC 3.4.23.-]
* PSMA3 (116484774): proteasome subunit alpha type-3 [K02727; EC 3.4.25.1]
* ATG14 (116484834): beclin 1-associated autophagy-related key regulator [K17889]
* NDUFB1 (116484857): NADH dehydrogenase [ubiquinone] 1 beta subcomplex subunit 1 isoform X1 [K03957]
* PSMB5 (116484906): proteasome subunit beta type-5 isoform X1 [K02737; EC 3.4.25.1]
* NDUFB8 (116485009): NADH dehydrogenase [ubiquinone] 1 beta subcomplex subunit 8, mitochondrial [K03964]
* WNT8B (116485066): protein Wnt-8b [K00714]
* 116485090: cytochrome c oxidase subunit 8 [K02273]
* CHUK (116485121): inhibitor of nuclear factor kappa-B kinase subunit alpha isoform X1 [K04467; EC 2.7.11.10]
* AKT1 (116485139): RAC-alpha serine/threonine-protein kinase isoform X1 [K04456; EC 2.7.11.1]
* EIF2S1 (116485158): eukaryotic translation initiation factor 2 subunit 1 [K03237]
* CALM1 (116485193): calmodulin-1 isoform X2 [K02183]
* 116809676: cytochrome c [K08738]
* 116809684: 26S proteasome regulatory subunit T2 [K03062]
* 116809726: F-type H+-transporting ATPase subunit b [K02127]
* PSMD1 (116810091): 26S proteasome non-ATPase regulatory subunit 1 [K03032]
* IRS1 (116810145): insulin receptor substrate 1 [K16172]
* 116810171: F-type H+-transporting ATPase subunit a [K02126]
* WNT10A (116810281): protein Wnt-10a [K01357]
* WNT6 (116810282): protein Wnt-6 isoform X1 [K00445]
* 116810323: proteasome subunit beta type-3-like [K02735; EC 3.4.25.1]
* 116810327: cyclic AMP-dependent transcription factor ATF-4 [K04374]
* FZD5 (116810383): frizzled-5 [K02375]
* NDUFS1 (116810400): NADH-ubiquinone oxidoreductase 75 kDa subunit, mitochondrial [K03934; EC 7.1.1.2]
* FZD7 (116810440): frizzled-7 [K02432]
* CASP8 (116810454): caspase-8 isoform X1 [K04398; EC 3.4.22.61]
* 116810507: F-type H+-transporting ATPase subunit a [K02126]
* SLC39A10 (116810515): zinc transporter ZIP10 isoform X1 [K14716]
* ATP5MC3 (116810638): ATP synthase F(0) complex subunit C3, mitochondrial [K02128]
* 116810659: glyceraldehyde-3-phosphate dehydrogenase-like [K00134; EC 1.2.1.12]
* PSMD14 (116810748): 26S proteasome non-ATPase regulatory subunit 14 isoform X1 [K03030]
* WIPI2 (116810832): WD repeat domain phosphoinositide-interacting protein 2 isoform X1 [K17908]
* 116811106: cytochrome c oxidase subunit 7b [K02271]
* NOX1 (116811135): NADPH oxidase 1 [K08008]
* 116811178: NADH dehydrogenase (ubiquinone) 1 alpha subcomplex subunit 4 [K03948]
* 116811200: glyceraldehyde-3-phosphate dehydrogenase-like [K00134; EC 1.2.1.12]
* 116811267: F-type H+-transporting ATPase subunit c [K02128]
* 116811370: WD repeat domain phosphoinositide-interacting protein 2-like [K17908]
* 116811446: cytochrome c [K08738]
* SLC25A6 (116811486): ADP/ATP translocase 3 [K05863]
* 116811503: NADH dehydrogenase (ubiquinone) 1 beta subcomplex subunit 4 [K03960]
* CYBB (116811598): cytochrome b-245 heavy chain isoform X1 [K21421; EC 1.-.-.-]
* NDUFB11 (116811635): NADH dehydrogenase [ubiquinone] 1 beta subcomplex subunit 11, mitochondrial [K11351]
* ARAF (116811640): serine/threonine-protein kinase A-Raf [K08845; EC 2.7.11.1]
* CACNA1F (116811686): voltage-dependent L-type calcium channel subunit alpha-1F isoform X1 [K04853]
* 116811705: ubiquinol-cytochrome c reductase subunit 9 [K00419]
* HSD17B10 (116811708): 3-hydroxyacyl-CoA dehydrogenase type-2 [K08683; EC 1.1.1.35, 1.1.1.178]
* FZD9 (116811758): frizzled-9 [K02842]
* 116811837: voltage-dependent anion channel protein 1 [K05862]
* IRS4 (116811948): insulin receptor substrate 4 [K17446]
* SLC25A5 (116811994): ADP/ATP translocase 2 [K05863]
* NDUFA1 (116811998): NADH dehydrogenase [ubiquinone] 1 alpha subcomplex subunit 1 [K03945]
* 116812249: NADH dehydrogenase (ubiquinone) 1 alpha subcomplex subunit 2 [K03946]
* 116812505: cytochrome c oxidase subunit 7b [K02271]
* PSMA2 (116812514): proteasome subunit alpha type-2 isoform X1 [K02726; EC 3.4.25.1]
* 116812582: cytochrome c oxidase subunit 7b [K02271]
* DVL1 (116812776): segment polarity protein dishevelled homolog DVL-1 isoform X1 [K02353]
* PIK3CD (116812889): phosphatidylinositol 4,5-bisphosphate 3-kinase catalytic subunit delta isoform isoform X1 [K00922; EC 2.7.1.153]
* MTOR (116812918): serine/threonine-protein kinase mTOR isoform X1 [K07203; EC 2.7.11.1]
* CASP9 (116812958): caspase-9 isoform X1 [K04399; EC 3.4.22.62]
* SDHB (116812984): succinate dehydrogenase [ubiquinone] iron-sulfur subunit, mitochondrial [K00235; EC 1.3.5.1]
* 116812987: cytochrome c [K08738]
* WNT4 (116813045): protein Wnt-4 [K00408]
* IL6 (116813186): interleukin-6 isoform X1 [K05405]
* 116813279: 26S proteasome regulatory subunit T4 [K03064]
* RB1CC1 (116813298): RB1-inducible coiled-coil protein 1 isoform X1 [K17589]
* 116813443: ubiquinol-cytochrome c reductase subunit 7 [K00417]
* 116813467: cytochrome c oxidase subunit 6c [K02268]
* FZD6 (116813496): frizzled-6 isoform X1 [K02376]
* NDUFB9 (116813580): NADH dehydrogenase [ubiquinone] 1 beta subcomplex subunit 9 isoform X1 [K03965]
* COXFA4 (116813617): cytochrome c oxidase subunit NDUFA4 [K03948]
* 116813689: ubiquinol-cytochrome c reductase cytochrome c1 subunit [K00413]
* SEM1 (116813839): 26S proteasome complex subunit SEM1 isoform X1 [K10881]
* 116813856: LOW QUALITY PROTEIN: cyclin-dependent kinase 5-like [K02090; EC 2.7.11.22]
* CALML6 (116813883): calmodulin-like protein 6 [K02183]
* FZD1 (116814122): frizzled-1 [K02432]
* PSMC2 (116814198): 26S proteasome regulatory subunit 7 [K03061]
* WNT2 (116814280): protein Wnt-2 [K00182]
* WNT16 (116814291): protein Wnt-16 isoform X1 [K01558]
* NDUFA5 (116814302): NADH dehydrogenase [ubiquinone] 1 alpha subcomplex subunit 5 isoform X1 [K03949]
* 116814342: dual specificity mitogen-activated protein kinase kinase 2-like [K04369; EC 2.7.12.2]
* 116814392: succinate dehydrogenase (ubiquinone) membrane anchor subunit [K00237]
* BRAF (116814428): serine/threonine-protein kinase B-raf isoform X1 [K04365; EC 2.7.11.1]
* NDUFB2 (116814430): NADH dehydrogenase [ubiquinone] 1 beta subcomplex subunit 2, mitochondrial isoform X1 [K03958]
* NDUFA10 (116814514): NADH dehydrogenase [ubiquinone] 1 alpha subcomplex subunit 10, mitochondrial isoform X3 [K03954]
* CDK5 (116814541): cyclin-dependent kinase 5 isoform X1 [K02090; EC 2.7.11.22]

## Compounds on the reference map, across all species
Hydrogen peroxide; Zinc cation; Copper; Calcium cation; Nitric oxide; Superoxide; D-myo-Inositol 1,4,5-trisphosphate; Hg; 1-Phosphatidyl-1D-myo-inositol 3-phosphate; Phosphatidylinositol-3,4,5-trisphosphate; Fe2+; Amyloid beta protein 40; Amyloid beta protein 42; Peroxynitrite; Manganese(2+); [Protein]-N(epsilon)-(carboxymethyl)lysine; [Protein]-N(epsilon)-(carboxyethyl)lysine; [Protein]-pyrraline; [Protein]-pentosidine

Name of this pathway: Alzheimer disease - Hylobates moloch (silvery gibbon)
KEGG pathway hmh05010

## Diseases
* Alzheimer disease (H00056)

## Related pathways
* Oxidative phosphorylation; Proteasome; Calcium signaling pathway; Autophagy - animal; Protein processing in endoplasmic reticulum; Apoptosis; Wnt signaling pathway; Insulin signaling pathway; AGE-RAGE signaling pathway in diabetic complications
